MapMan bin: Cell cycle organisation > germline development > male germ cell division > E3 ubiquitin protein ligase (APD)
Species: Chenopodium quinoa
Database: MapMan bin assignment (PLAZA 5.0)
Identifier: 13.7.1.4
Parent bin: Cell cycle organisation > germline development > male germ cell division

Genes assigned to this bin (4):
AUR62010456, AUR62030456, LOC110683461, LOC110688263
